D-erythroascorbate biosynthesis in Schizophyllum amplum

Class: Cofactor biosynthesis. Proteins placed by automatic annotation (unreviewed entries).

Other members. Genes: BD626DRAFT_408249 (A0A550C5H3), BD626DRAFT_495895 (A0A550CEI2)
